Pentose phosphate pathway in Nocardioides psychrotolerans CGMCC 1 11156
Subsystem of EMBL GEMs Nocardioides psychrotolerans CGMCC 1 11156, a genome-scale metabolic model of Nocardioides psychrotolerans CGMCC 1 11156. It holds 12 reactions and 13 genes.
The model file names no subsystems; reactions are grouped by the subsystem or pathway that their identifiers have in BiGG, VMH, KEGG or MetaCyc, so a group may be only a fragment of its pathway.

1. Sedoheptulose 1,7-bisphosphate D-glyceraldehyde-3-phosphate-lyase (FBA3), EC 4.1.2.13
   Sedoheptulose 1,7-bisphosphate <=> Dihydroxyacetone phosphate + D-Erythrose 4-phosphate  (cytosol)
   Genes: WP_091113107.1

2. Transaldolase (TALA), EC 2.2.1.2
   Glyceraldehyde 3-phosphate + Sedoheptulose 7-phosphate <=> D-Erythrose 4-phosphate + D-Fructose 6-phosphate  (cytosol)
   Genes: WP_091114112.1

3. Transketolase (TKT2), EC 2.2.1.1
   D-Erythrose 4-phosphate + D-Xylulose 5-phosphate <=> D-Fructose 6-phosphate + Glyceraldehyde 3-phosphate  (cytosol)
   Genes: WP_091114115.1

4. Transketolase (TKT1), EC 2.2.1.1
   Alpha-D-Ribose 5-phosphate + D-Xylulose 5-phosphate <=> Glyceraldehyde 3-phosphate + Sedoheptulose 7-phosphate  (cytosol)
   Genes: WP_091114115.1

5. Beta-D-Glucose-6-phosphate NADP+ 1-oxoreductase (G6PBDH), EC 1.1.1.49
   NADP+ + Beta D glucose 6 phosphate => 6-phospho-D-glucono-1,5-lactone + H+ + NADPH  (cytosol)
   Genes: WP_091110998.1

6. Glucose 6-phosphate dehydrogenase (G6PDH2r), EC 1.1.1.49
   D-Glucose 6-phosphate + NADP+ <=> 6-phospho-D-glucono-1,5-lactone + H+ + NADPH  (cytosol)
   Genes: WP_091110998.1 or WP_091114108.1

7. 6-phosphogluconolactonase (PGL), EC 3.1.1.31
   6-phospho-D-glucono-1,5-lactone + H2O => 6-Phospho-D-gluconate + H+  (cytosol)
   Genes: WP_091114103.1

8. 6-phosphogluconate dehydratase (EDD), EC 4.2.1.12
   6-Phospho-D-gluconate => 2-Dehydro-3-deoxy-D-gluconate 6-phosphate + H2O  (cytosol)
   Genes: WP_091111000.1 or WP_091116080.1

9. 2-dehydro-3-deoxy-phosphogluconate aldolase (EDA), EC 4.1.2.55
   2-Dehydro-3-deoxy-D-gluconate 6-phosphate => Glyceraldehyde 3-phosphate + Pyruvate  (cytosol)
   Genes: WP_091111002.1

10. Phosphogluconate dehydrogenase (GND), EC 1.1.1.44
   6-Phospho-D-gluconate + NADP+ => CO2 + NADPH + D-Ribulose 5-phosphate  (cytosol)
   Genes: WP_091109811.1 or WP_091112364.1

11. Ribulose 5-phosphate 3-epimerase (RPE), EC 5.1.3.1
   D-Ribulose 5-phosphate <=> D-Xylulose 5-phosphate  (cytosol)
   Genes: WP_091114901.1

12. Ribose-5-phosphate isomerase (RPI), EC 5.3.1.6
   Alpha-D-Ribose 5-phosphate <=> D-Ribulose 5-phosphate  (cytosol)
   Genes: WP_091110668.1